Pentose phosphate pathway in Adhaeretor mobilis

Class: Carbohydrate degradation. Proteins placed by automatic annotation (unreviewed entries).

Sub-pathway: D-glyceraldehyde 3-phosphate and beta-D-fructose 6-phosphate from D-ribose 5-phosphate and D-xylulose 5-phosphate (non-oxidative stage)
Step 2 of 3: transaldolase (EC 2.2.1.2). Genes: tal (HG15A2_08430, A0A517MRS6)
  D-sedoheptulose 7-phosphate + D-glyceraldehyde 3-phosphate = D-erythrose 4-phosphate + beta-D-fructose 6-phosphate [RHEA:17053]

Sub-pathway: D-ribulose 5-phosphate from D-glucose 6-phosphate (oxidative stage)
Step 1 of 3: glucose-6-phosphate dehydrogenase (NADP(+)) (EC 1.1.1.49); glucose-6-phosphate dehydrogenase [NAD(P)(+)] (EC 1.1.1.363). Genes: zwf (HG15A2_32100, A0A517MYE0)
  D-glucose 6-phosphate + NADP(+) = 6-phospho-D-glucono-1,5-lactone + NADPH + H(+) [RHEA:15841]
Step 3 of 3: phosphogluconate dehydrogenase (NADP(+)-dependent, decarboxylating) (EC 1.1.1.44). Genes: gndA (HG15A2_32130, A0A517MYC0)
  6-phospho-D-gluconate + NADP(+) = D-ribulose 5-phosphate + CO2 + NADPH [RHEA:10116]
